# DNA damage response > DNA repair polymerase activities

Organism: Cenchrus purpureus
Source: MapMan bin assignment (PLAZA 5.0)

DNA damage response > DNA repair polymerase activities > DNA polymerase eta (POLH) (2):
- GWHGAORA031540
- GWHGAORA044863

DNA damage response > DNA repair polymerase activities > DNA polymerase theta (TEB) (2):
GWHGAORA037448, GWHGAORA002528

DNA damage response > DNA repair polymerase activities > DNA polymerase kappa (POLK) (3):
GWHGAORA051744, GWHGAORA051750, GWHGAORA018853

DNA damage response > DNA repair polymerase activities > DNA polymerase lambda (POLL) (2):
GWHGAORA016678, GWHGAORA056544

DNA damage response > DNA repair polymerase activities > DNA polymerase (REV1) (3):
GWHGAORA057456, GWHGAORA057445, GWHGAORA029026

DNA damage response > DNA repair polymerase activities > DNA polymerase zeta heterodimer (5):
- GWHGAORA005980
- GWHGAORA012165
- GWHGAORA015513
- GWHGAORA037144
- GWHGAORA049897

Identifier: 14.2
Parent bin: DNA damage response
Child terms with annotated genes: DNA damage response > DNA repair polymerase activities > DNA polymerase eta (POLH) (2); DNA damage response > DNA repair polymerase activities > DNA polymerase theta (TEB) (2); DNA damage response > DNA repair polymerase activities > DNA polymerase kappa (POLK) (3); DNA damage response > DNA repair polymerase activities > DNA polymerase lambda (POLL) (2); DNA damage response > DNA repair polymerase activities > DNA polymerase (REV1) (3); DNA damage response > DNA repair polymerase activities > DNA polymerase zeta heterodimer (5)
